Target: Gm21983
Organism: Mus musculus (translated from human by orthology)
Identifier: D6RFS9

Regulation collected from pathway and interaction resources:
Signalling regulators without a cited paper, each activates Gm21983: Hmgb1 [Wang]
Sox9 (Transcription factor SOX-9) induces transcription of Gm21983 [ExTRI, HOCOMOCO, NTNU.Curated, Pavlidis2021, TRRUST, DoRothEA confidence A; PMID 10320524, 12783851, 15722556, 23727861]
Nono (Non-POU domain-containing octamer-binding protein) induces transcription of Gm21983 [TRRUST; PMID 23672612, 24349210]
Sox10 (Transcription factor SOX-10) induces transcription of Gm21983 [ExTRI, TRRUST, DoRothEA confidence D; PMID 12783851, 24608986]
Hmga2 (High mobility group protein HMGI-C) represses transcription of Gm21983 [TFactS; PMID 17914116]
Rela (Transcription factor p65) induces transcription of Gm21983 [HTRI, HTRIdb, JASPAR, DoRothEA confidence C; PMID 12665595]
Ybx1 (Y-box-binding protein 1) induces transcription of Gm21983 [TRRUST, DoRothEA confidence D; PMID 23672612]
Zbtb7a (Zinc finger and BTB domain-containing protein 7A) represses transcription of Gm21983 [NTNU.Curated; PMID 23727861]